A KEGG organism pathway
Organism: Stereum hirsutum (Eukaryotes > Fungi > Basidiomycetes > Agaricomycetes)
Projected from a reference pathway through KEGG orthologs, so not all of it need apply to this organism.

## Reactions
* 1D-myo-Inositol 3-phosphate => myo-Inositol. 1D-myo-Inositol 3-phosphate + H2O <=> myo-Inositol + Orthophosphate (R01187, EC 3.1.3.25). Catalysed by myo-inositol-1(or 4)-monophosphatase: STEHIDRAFT_141080.
* myo-Inositol + CDP-diacylglycerol => 1-Phosphatidyl-D-myo-inositol. CDP-diacylglycerol + myo-Inositol <=> CMP + 1-Phosphatidyl-D-myo-inositol (R01802, EC 2.7.8.11). Catalysed by CDP-diacylglycerol--inositol 3-phosphatidyltransferase: STEHIDRAFT_119206.
* 1-Phosphatidyl-D-myo-inositol => 1,2-Diacyl-sn-glycerol + Inositol 1-phosphate. 1-Phosphatidyl-D-myo-inositol + H2O <=> Inositol 1-phosphate + 1,2-Diacyl-sn-glycerol (R03332, EC 3.1.4.11). Catalysed by phosphatidylinositol phospholipase C, delta: STEHIDRAFT_146709, STEHIDRAFT_99869.
* Inositol 1-phosphate => myo-Inositol. Inositol 1-phosphate + H2O <=> myo-Inositol + Orthophosphate (R01185, EC 3.1.3.25). Catalysed by myo-inositol-1(or 4)-monophosphatase: STEHIDRAFT_141080.
* Phosphatidate => CDP-diacylglycerol. CTP + Phosphatidate <=> Diphosphate + CDP-diacylglycerol (R01799, EC 2.7.7.41). Catalysed by phosphatidate cytidylyltransferase: STEHIDRAFT_172281.
* 1-Phosphatidyl-D-myo-inositol => 1-Phosphatidyl-1D-myo-inositol 4-phosphate. ATP + 1-Phosphatidyl-D-myo-inositol <=> ADP + 1-Phosphatidyl-1D-myo-inositol 4-phosphate (R03361, EC 2.7.1.67). Catalysed by phosphatidylinositol 4-kinase A: STEHIDRAFT_51428; phosphatidylinositol 4-kinase type 2: STEHIDRAFT_86598; phosphatidylinositol 4-kinase B: STEHIDRAFT_74548.
* 1-Phosphatidyl-1D-myo-inositol 4-phosphate => 1-Phosphatidyl-D-myo-inositol 4,5-bisphosphate. ATP + 1-Phosphatidyl-1D-myo-inositol 4-phosphate <=> ADP + 1-Phosphatidyl-D-myo-inositol 4,5-bisphosphate (R03469, EC 2.7.1.68). Catalysed by 1-phosphatidylinositol-4-phosphate 5-kinase: STEHIDRAFT_94360.
* 1-Phosphatidyl-D-myo-inositol 4,5-bisphosphate => D-myo-Inositol 1,4,5-trisphosphate + 1,2-Diacyl-sn-glycerol. 1-Phosphatidyl-D-myo-inositol 4,5-bisphosphate + H2O <=> D-myo-Inositol 1,4,5-trisphosphate + 1,2-Diacyl-sn-glycerol (R03435, EC 3.1.4.11). Catalysed by phosphatidylinositol phospholipase C, delta: STEHIDRAFT_146709, STEHIDRAFT_99869.
* myo-Inositol 4-phosphate => myo-Inositol. myo-Inositol 4-phosphate + H2O <=> myo-Inositol + Orthophosphate (R01186, EC 3.1.3.25). Catalysed by myo-inositol-1(or 4)-monophosphatase: STEHIDRAFT_141080.
* 1D-myo-Inositol 1,3,4,6-tetrakisphosphate => 1D-myo-Inositol 1,3,4,5,6-pentakisphosphate. ATP + 1D-myo-Inositol 1,3,4,6-tetrakisphosphate <=> ADP + 1D-myo-Inositol 1,3,4,5,6-pentakisphosphate (R03478, EC 2.7.1.140). Catalysed by inositol-polyphosphate multikinase: STEHIDRAFT_151241.
* 1D-myo-Inositol 1,3,4,5,6-pentakisphosphate => Phytic acid. Phytic acid + ADP <=> 1D-myo-Inositol 1,3,4,5,6-pentakisphosphate + ATP (R05202, EC 2.7.1.158). Catalysed by inositol-pentakisphosphate 2-kinase: STEHIDRAFT_74060.
* Phytic acid => 1-Diphosinositol pentakisphosphate. ATP + Phytic acid <=> ADP + 1-Diphosinositol pentakisphosphate (R05799, EC 2.7.4.24). Catalysed by inositol-hexakisphosphate/diphosphoinositol-pentakisphosphate 1-kinase: STEHIDRAFT_132151.
* 1-Diphosinositol pentakisphosphate => 1D-myo-Inositol 1,5-bis(diphosphate) 2,3,4,6-tetrakisphosphate. ATP + 1-Diphosinositol pentakisphosphate <=> ADP + 1D-myo-Inositol 1,5-bis(diphosphate) 2,3,4,6-tetrakisphosphate (R10548, EC 2.7.4.21). Catalysed by inositol-hexakisphosphate 5-kinase: STEHIDRAFT_146268.
* Phytic acid => 5-PP-InsP5. ATP + Phytic acid <=> ADP + 5-PP-InsP5 (R09087, EC 2.7.4.21). Catalysed by inositol-hexakisphosphate 5-kinase: STEHIDRAFT_146268.
* 5-PP-InsP5 => 1D-myo-Inositol 1,5-bis(diphosphate) 2,3,4,6-tetrakisphosphate. ATP + 5-PP-InsP5 <=> ADP + 1D-myo-Inositol 1,5-bis(diphosphate) 2,3,4,6-tetrakisphosphate (R08964, EC 2.7.4.24). Catalysed by inositol-hexakisphosphate/diphosphoinositol-pentakisphosphate 1-kinase: STEHIDRAFT_132151.
* 1D-myo-Inositol 1,3,4,5-tetrakisphosphate => 1D-myo-Inositol 1,3,4,5,6-pentakisphosphate. ATP + 1D-myo-Inositol 1,3,4,5-tetrakisphosphate <=> ADP + 1D-myo-Inositol 1,3,4,5,6-pentakisphosphate (R10953, EC 2.7.1.151). Catalysed by inositol-polyphosphate multikinase: STEHIDRAFT_151241.
* D-myo-Inositol 1,4,5-trisphosphate => 1D-myo-Inositol 1,4,5,6-tetrakisphosphate. ATP + D-myo-Inositol 1,4,5-trisphosphate <=> ADP + 1D-myo-Inositol 1,4,5,6-tetrakisphosphate (R05800, EC 2.7.1.151). Catalysed by inositol-polyphosphate multikinase: STEHIDRAFT_151241.
* 1D-myo-Inositol 1,4,5,6-tetrakisphosphate => 1D-myo-Inositol 1,3,4,5,6-pentakisphosphate. ATP + 1D-myo-Inositol 1,4,5,6-tetrakisphosphate <=> ADP + 1D-myo-Inositol 1,3,4,5,6-pentakisphosphate (R05801, EC 2.7.1.151). Catalysed by inositol-polyphosphate multikinase: STEHIDRAFT_151241.
* 1-Phosphatidyl-D-myo-inositol 4,5-bisphosphate => 1-Phosphatidyl-1D-myo-inositol 4-phosphate. 1-Phosphatidyl-D-myo-inositol 4,5-bisphosphate + H2O <=> 1-Phosphatidyl-1D-myo-inositol 4-phosphate + Orthophosphate (R04404, EC 3.1.3.36). Catalysed by inositol polyphosphate 5-phosphatase INPP5B/F: STEHIDRAFT_117834; synaptojanin: STEHIDRAFT_76602.
* 1-Phosphatidyl-1D-myo-inositol 3-phosphate => 1-Phosphatidyl-D-myo-inositol. 1-Phosphatidyl-1D-myo-inositol 3-phosphate + H2O <=> 1-Phosphatidyl-D-myo-inositol + Orthophosphate (R03363, EC 3.1.3.67). Catalysed by phosphatidylinositol-3,4,5-trisphosphate 3-phosphatase and dual-specificity protein phosphatase PTEN: STEHIDRAFT_171685.
* 1-Phosphatidyl-D-myo-inositol => 1-Phosphatidyl-1D-myo-inositol 3-phosphate. ATP + 1-Phosphatidyl-D-myo-inositol <=> ADP + 1-Phosphatidyl-1D-myo-inositol 3-phosphate (R03362, EC 2.7.1.137). Catalysed by phosphatidylinositol 3-kinase: STEHIDRAFT_97144.
* 1-Phosphatidyl-1D-myo-inositol 3-phosphate => 1-Phosphatidyl-1D-myo-inositol 3,5-bisphosphate. ATP + 1-Phosphatidyl-1D-myo-inositol 3-phosphate <=> ADP + 1-Phosphatidyl-1D-myo-inositol 3,5-bisphosphate (R05802, EC 2.7.1.150). Catalysed by 1-phosphatidylinositol-3-phosphate 5-kinase: STEHIDRAFT_143737, STEHIDRAFT_81596.
* 1-Phosphatidyl-1D-myo-inositol 3,5-bisphosphate => 1-Phosphatidyl-1D-myo-inositol 5-phosphate. 1-Phosphatidyl-1D-myo-inositol 3,5-bisphosphate + H2O <=> 1-Phosphatidyl-1D-myo-inositol 5-phosphate + Orthophosphate (R10928, EC 3.1.3.95). Catalysed by myotubularin-related protein 6/7/8: STEHIDRAFT_73786.
* Phosphatidylinositol-3,4,5-trisphosphate => 1-Phosphatidyl-D-myo-inositol 4,5-bisphosphate. Phosphatidylinositol-3,4,5-trisphosphate + H2O <=> 1-Phosphatidyl-D-myo-inositol 4,5-bisphosphate + Orthophosphate (R04513, EC 3.1.3.67). Catalysed by phosphatidylinositol-3,4,5-trisphosphate 3-phosphatase and dual-specificity protein phosphatase PTEN: STEHIDRAFT_171685.
* Phosphatidylinositol-3,4,5-trisphosphate => 1-Phosphatidyl-1D-myo-inositol 3,4-bisphosphate. Phosphatidylinositol-3,4,5-trisphosphate + H2O <=> 1-Phosphatidyl-1D-myo-inositol 3,4-bisphosphate + Orthophosphate (R09827, EC 3.1.3.36). Catalysed by inositol polyphosphate 5-phosphatase INPP5B/F: STEHIDRAFT_117834; synaptojanin: STEHIDRAFT_76602.
* 1-Phosphatidyl-1D-myo-inositol 4-phosphate => 1,2-Diacyl-sn-glycerol + 1D-myo-Inositol 1,4-bisphosphate. 1-Phosphatidyl-1D-myo-inositol 4-phosphate + H2O <=> 1D-myo-Inositol 1,4-bisphosphate + 1,2-Diacyl-sn-glycerol (R10952, EC 3.1.4.11). Catalysed by phosphatidylinositol phospholipase C, delta: STEHIDRAFT_146709, STEHIDRAFT_99869.
* 1-Phosphatidyl-1D-myo-inositol 4-phosphate => 1-Phosphatidyl-D-myo-inositol. 1-Phosphatidyl-1D-myo-inositol 4-phosphate + H2O <=> 1-Phosphatidyl-D-myo-inositol + Orthophosphate (R11680, EC 3.1.3.-). Catalysed by phosphatidylinositol 4-phosphatase: STEHIDRAFT_149001; phosphatidylinositol 4-phosphatase: STEHIDRAFT_166235.
* 1-Phosphatidyl-D-myo-inositol => 1-Phosphatidyl-1D-myo-inositol 5-phosphate. ATP + 1-Phosphatidyl-D-myo-inositol <=> ADP + 1-Phosphatidyl-1D-myo-inositol 5-phosphate (R10951, EC 2.7.1.150). Catalysed by 1-phosphatidylinositol-3-phosphate 5-kinase: STEHIDRAFT_143737, STEHIDRAFT_81596.

## Other genes on the map
* STEHIDRAFT_98078: hypothetical protein [K02677; EC 2.7.11.13]

This pathway is Phosphatidylinositol signaling system - Stereum hirsutum.
KEGG pathway shs04070
Class: Environmental Information Processing > Signal transduction
